AGORA2 Pantoea agglomerans 4: Purine synthesis
Organism: Pantoea agglomerans 4
13 reactions and 12 genes.
Reactions are grouped by the subsystem they have in other AGORA2 strains.

1. adenylsuccinate lyase, EC 4.3.2.2
   N6-(1,2-Dicarboxyethyl)-AMP <-> AMP + Fumarate  (cytoplasm)
   Genes: Pantoea_agglomerans_4__.RAST.CDS.1577

2. adenylosuccinate lyase, EC 4.3.2.2
   (S)-2-[5-Amino-1-(5-phospho-D-ribosyl)imidazole-4-carboxamido]succinate <-> 5-Amino-1-(5-Phospho-D-ribosyl)imidazole-4-carboxamide + Fumarate  (cytoplasm)
   Genes: Pantoea_agglomerans_4__.RAST.CDS.1577

3. Phosphoribosylaminoimidazolecarboxamide Formyltransferase, EC 2.1.2.3
   10-Formyltetrahydrofolate + 5-Amino-1-(5-Phospho-D-ribosyl)imidazole-4-carboxamide <-> 5-Formamido-1-(5-phospho-D-ribosyl)imidazole-4-carboxamide + 5,6,7,8-Tetrahydrofolate  (cytoplasm)
   Genes: Pantoea_agglomerans_4__.RAST.CDS.352 and Pantoea_agglomerans_4__.RAST.CDS.352

4. IMP Cyclohydrolase, EC 2.1.2.3, 3.5.4.10
   H2O + IMP <-> 5-Formamido-1-(5-phospho-D-ribosyl)imidazole-4-carboxamide  (cytoplasm)
   Genes: Pantoea_agglomerans_4__.RAST.CDS.352 and Pantoea_agglomerans_4__.RAST.CDS.352

5. Glutamine Phosphoribosyldiphosphate Amidotransferase, EC 2.4.2.14
   L-glutamine + H2O + 5-Phospho-alpha-D-ribose 1-diphosphate -> L-glutamate + Diphosphate + 5-Phospho-beta-D-ribosylamine  (cytoplasm)
   Genes: Pantoea_agglomerans_4__.RAST.CDS.2735

6. phosphoribosylglycinamide synthetase, EC 6.3.4.13
   ATP + Glycine + 5-Phospho-beta-D-ribosylamine -> ADP + N1-(5-Phospho-D-ribosyl)glycinamide + H+ + phosphate  (cytoplasm)
   Genes: Pantoea_agglomerans_4__.RAST.CDS.351

7. phosphoribosylglycinamide formyltransferase, irreversible, EC 2.1.2.2
   10-Formyltetrahydrofolate + N1-(5-Phospho-D-ribosyl)glycinamide -> N2-Formyl-N1-(5-phospho-D-ribosyl)glycinamide + H+ + 5,6,7,8-Tetrahydrofolate  (cytoplasm)
   Genes: Pantoea_agglomerans_4__.RAST.CDS.2872

8. Phosphoribosylformylglycinamidine Synthase, EC 6.3.5.3
   ATP + N2-Formyl-N1-(5-phospho-D-ribosyl)glycinamide + L-glutamine + H2O -> ADP + 2-(Formamido)-N1-(5-phospho-D-ribosyl)acetamidine + L-glutamate + H+ + phosphate  (cytoplasm)
   Genes: unknown gene and Pantoea_agglomerans_4__.RAST.CDS.2923 and Pantoea_agglomerans_4__.RAST.CDS.2923

9. phosphoribosylaminoimidazole synthase, EC 6.3.3.1
   ATP + 2-(Formamido)-N1-(5-phospho-D-ribosyl)acetamidine -> ADP + 5-amino-1-(5-phospho-D-ribosyl)imidazole + 2 H+ + phosphate  (cytoplasm)
   Genes: Pantoea_agglomerans_4__.RAST.CDS.2871

10. Phosphoribosylaminoimidazole carboxylase, EC 4.1.1.21
   5-amino-1-(5-phospho-D-ribosyl)imidazole + ATP + Bicarbonate -> 5-amino-1-(5-phospho-D-ribosyl)imidazole-4-carboxylate + ADP + H+ + phosphate  (cytoplasm)
   Genes: Pantoea_agglomerans_4__.RAST.CDS.1081 and Pantoea_agglomerans_4__.RAST.CDS.1080

11. phosphoribosylaminoimidazolesuccinocarboxamide synthase, EC 6.3.2.6
   5-amino-1-(5-phospho-D-ribosyl)imidazole-4-carboxylate + L-aspartate + ATP -> (S)-2-[5-Amino-1-(5-phospho-D-ribosyl)imidazole-4-carboxamido]succinate + ADP + H+ + phosphate  (cytoplasm)
   Genes: Pantoea_agglomerans_4__.RAST.CDS.2850

12. GAR transformylase-T, EC 2.1.2.-
   ATP + Formate + N1-(5-Phospho-D-ribosyl)glycinamide -> ADP + N2-Formyl-N1-(5-phospho-D-ribosyl)glycinamide + H+ + phosphate  (cytoplasm)
   Genes: Pantoea_agglomerans_4__.RAST.CDS.2285

13. Insosine Kinase, EC 2.7.1.73
   ATP + Inosine -> ADP + H+ + IMP  (cytoplasm)
   Genes: Pantoea_agglomerans_4__.RAST.CDS.1062

Genes: Pantoea_agglomerans_4__.RAST.CDS.1577, Pantoea_agglomerans_4__.RAST.CDS.352, Pantoea_agglomerans_4__.RAST.CDS.1081, Pantoea_agglomerans_4__.RAST.CDS.1080, Pantoea_agglomerans_4__.RAST.CDS.2872, Pantoea_agglomerans_4__.RAST.CDS.2285, Pantoea_agglomerans_4__.RAST.CDS.2735, Pantoea_agglomerans_4__.RAST.CDS.1062, Pantoea_agglomerans_4__.RAST.CDS.351, Pantoea_agglomerans_4__.RAST.CDS.2871, Pantoea_agglomerans_4__.RAST.CDS.2850, Pantoea_agglomerans_4__.RAST.CDS.2923